Organism: Sus scrofa

Inferred computationally, by protein orthology, from the curated human pathway; names of forms and residue numbers follow that pathway's proteins.

Steps, following the curated links (steps without a link are placed after those that make their inputs):

Step 1: LARG activation by G alpha 12/13
ARHGEF12 [cytosol] + G-protein alpha (12/13):GTP [plasma membrane] → G-protein alpha (12/13):LARG [plasma membrane]
Where:
  G-protein alpha (12/13):GTP = any of G-protein alpha (12):GTP, G-protein alpha (13):GTP
  G-protein alpha (12):GTP = complex of GTP, GNA12
  G-protein alpha (13):GTP = complex of GTP, GNA13
  G-protein alpha (12/13):LARG = complex of ARHGEF12, G-protein alpha (12/13):GTP
References, PMID: 15951850, 12515866, 11799111, 15143072, 12771155
Follows, from another pathway: Liganded Gi-activating GPCR acts as a GEF for Gi
Next: step 2, step 7

Step 2: LARG binds plexin B1
G-protein alpha (12/13):LARG + PLXNB1 → G-protein alpha (12/13):LARG:Plexin B1
Takes place in: plasma membrane
Where:
  G-protein alpha (12/13):LARG:Plexin B1 = complex of G-protein alpha (12/13):LARG, PLXNB1
References, PMID: 15951850, 12123608

Step 3: G alpha (12) binds BTK
BTK [cytosol] + G-protein alpha (12):GTP [plasma membrane] → G alpha (12):BTK [plasma membrane]
Where:
  G alpha (12):BTK = complex of BTK, G-protein alpha (12):GTP
References, PMID: 9796816
Next: step 4

Step 4: BTK in G alpha (12)-BTK complex is activated
G alpha (12):BTK → G alpha (12):BTK
Takes place in: plasma membrane
References, PMID: 9796816, 11742120
Next: step 5

Step 5: G alpha (12)-BTK complex dissociates to Active BTK and G alpha (12)
G alpha (12):BTK [plasma membrane] → BTK [cytosol] + G-protein alpha (12):GTP [plasma membrane]
References, PMID: 9796816

Step 6: G alpha (13) activates Rho guanine nucleotide exchange factor 1 (p115-RhoGEF)
G-protein alpha (13):GTP [plasma membrane] + ARHGEF1 [cytosol] → G13-activated p115-RhoGEF [plasma membrane]
Where:
  G13-activated p115-RhoGEF = complex of G-protein alpha (13):GTP, ARHGEF1
References, PMID: 11313914, 15951850, 22661716, 15143072
Follows, from another pathway: Liganded Gi-activating GPCR acts as a GEF for Gi
Next: step 7, step 9

Step 7: GEFs activate RhoA,B,C
GTP [cytosol] + RhoA,B,C:GDP [plasma membrane] → GDP [cytosol] + RHOA/B/C:GTP [plasma membrane]
Catalyst: GEFs [cytosol], guanyl-nucleotide exchange factor activity
Where:
  RhoA,B,C:GDP = complex of GDP, RHOA/B/C
  RHOA/B/C = any of RHOA, RHOB, RHOC
  RHOA/B/C:GTP = complex of GTP, RHOA/B/C
  GEFs = any of RASGRF2, FGD1, VAV1, VAV2, TIAM1, TIAM2, TRIO, MCF2L, ECT2, PLEKHG2, PLEKHG5, SOS1, SOS2, ABR, AKAP13, ARHGEF2, ARHGEF3, ARHGEF5, ARHGEF6, ARHGEF7, ARHGEF9, ARHGEF11, ARHGEF12, ARHGEF16, ARHGEF17, ARHGEF18, ARHGEF19, ARHGEF26, FGD2, FGD3, FGD4, ITSN1, MCF2, NET1, NGEF, PREX1, G13-activated p115-RhoGEF, ARHGEF10L, ARHGEF15, ARHGEF33, ARHGEF37, ARHGEF38, ARHGEF39, ARHGEF25(1-1519)
References, PMID: 12101119, 16212495, 9308960, 8276860, 8810315
Next: step 8

Step 8: ROCK activation by RHO
ROCK1 [cytosol] + RHOA/B/C:GTP [plasma membrane] → Activated ROCK:RhoA/B/C:GTP [plasma membrane]
Inhibited by: ROCK1,ROCK2:ROCKi [cytosol]
Where:
  Activated ROCK:RhoA/B/C:GTP = complex of ROCK1, RHOA/B/C:GTP
  ROCK1,ROCK2:ROCKi = complex of ROCK1, ROCKi
  ROCKi = any of ripasudil, netarsudil
  ripasudil = ripasudil [Guide to Pharmacology:10423]
  netarsudil = netarsudil [Guide to Pharmacology:9322]
References, PMID: 8617235, 15699075, 12778124, 9920927, 11294240, 11283606, 8816443
Follows, from another pathway: Activation of Rho by LARG and PDZ-RhoGEF; VAV2 is a GEF for Rho/Rac family kinases

Step 9: p115-RhoGEF activation of RHOA
GTP [cytosol] + RHOA:GDP [plasma membrane] → GDP [cytosol] + RHOA:GTP [plasma membrane]
Catalyst: G13-activated p115-RhoGEF [plasma membrane], guanyl-nucleotide exchange factor activity
Where:
  RHOA:GDP = complex of GDP, RHOA
  RHOA:GTP = complex of GTP, RHOA
References, PMID: 22661716

Step 10: ROCK1,2 bind ROCKi
ROCK1 + ROCKi → ROCK1,ROCK2:ROCKi
Takes place in: cytosol
References, PMID: 25414122, 30007591, 27072905

Step 11: G alpha (12/13) auto-inactivates by hydrolysing GTP to GDP
G-protein alpha (12/13):GTP → G-protein alpha (12/13):GDP
Takes place in: plasma membrane
Catalyst: G-protein alpha (12/13):GTP, GTPase activity (EC 3.6.5.-)
Where:
  G-protein alpha (12/13):GDP = any of G-protein alpha (12):GDP, G-protein alpha (13):GDP
  G-protein alpha (12):GDP = complex of GDP, GNA12
  G-protein alpha (13):GDP = complex of GNA13, GDP
References, PMID: 7937899
Follows, from another pathway: Liganded Gi-activating GPCR acts as a GEF for Gi

Step 12: Liganded G12/13-activating GPCR acts as a GEF for G12/13
GTP [cytosol] + Ligand:GPCR complexes that activate G12/13:Heterotrimeric G-protein G12/13 (inactive). [plasma membrane] → GDP [cytosol] + Ligand:GPCR complexes that activate G12/13:Heterotrimeric G-protein G12/13 (active). [plasma membrane]
Catalyst: Ligand:GPCR complexes that activate G12/13:Heterotrimeric G-protein G12/13 (inactive). [plasma membrane], guanyl-nucleotide exchange factor activity
Where:
  Ligand:GPCR complexes that activate G12/13:Heterotrimeric G-protein G12/13 (inactive). = complex of Ghost homologue of G-protein G12/G13 (inactive), Ligand:GPCR complexes that activate G12/13
  Ligand:GPCR complexes that activate G12/13 = any of TBXA2R:TXA2, ADRA1A,B,D:ADR,NAd
  TBXA2R:TXA2 = complex of TXA2, TBXA2R
  TXA2 = thromboxane A2(1-)
  ADRA1A,B,D:ADR,NAd = complex of ADRA1A,B,D, ADR, NAd
  ADRA1A,B,D = any of ADRA1A, ADRA1B, Homologues of ADRA1D
  Homologues of ADRA1D = any of ADRA1D
  ADR, NAd = any of ADR, NAd
  ADR = (R)-adrenaline(1+)
  NAd = (R)-noradrenaline(1+)
  Ligand:GPCR complexes that activate G12/13:Heterotrimeric G-protein G12/13 (active). = complex of Ghost homologue of G-protein G12/G13 (active), Ligand:GPCR complexes that activate G12/13
References, PMID: 3086311, 10559191, 19212140, 15096500, 8973305, 11024022, 3113327, 24302560, 10471929, 9032437, 12860983, 18434541, 10969064

Participating genes (56): ABR, ADRA1A, ADRA1B, ADRA1D, AKAP13, ARHGEF1, ARHGEF10L, ARHGEF11, ARHGEF12, ARHGEF15, ARHGEF16, ARHGEF17, ARHGEF18, ARHGEF19, ARHGEF2, ARHGEF25, ARHGEF26, ARHGEF3, ARHGEF33, ARHGEF37, ARHGEF38, ARHGEF39, ARHGEF5, ARHGEF6, ARHGEF7, ARHGEF9, BTK, ECT2, FGD1, FGD2, FGD3, FGD4, GNA12, GNA13, ITSN1, MCF2, MCF2L, NET1, NGEF, PLEKHG2, PLEKHG5, PLXNB1, PREX1, RASGRF2, RHOA, RHOB, RHOC, ROCK1, SOS1, SOS2, TBXA2R, TIAM1, TIAM2, TRIO, VAV1, VAV2

Name of the pathway: G alpha (12/13) signalling events
Reactome R-SSC-416482

Parent pathway: GPCR downstream signalling

References, PMID: 12588974, 19212140, 16102047, 7559569, 18814923